Organism: Bradyrhizobium erythrophlei. Proteins placed by automatic annotation (unreviewed entries).

Sub-pathway: phenylpyruvate from prephenate
Step 1 of 1: prephenate dehydratase (EC 4.2.1.51). Genes: SAMN05444170_1863 (A0A1M7TJS4)
  prephenate + H(+) = 3-phenylpyruvate + CO2 + H2O [RHEA:21648]

Pathway: L-phenylalanine biosynthesis (amino-acid biosynthesis) in Bradyrhizobium erythrophlei.
